Pyridoxal phosphate biosynthesis in Candidatus Eisenbacteria bacterium

Genome GCA_020349905.1 (Other_Bacteria); 2 of 8 orthologous groups present.

- pdxA, 4-hydroxy-L-threonine phosphate dehydrogenase PdxA (COG1995; EC 1.1.1.262): JSW03_09035 (UCF78236.1, 348 aa)
- pdxJ, Pyridoxine 5'-phosphate synthase PdxJ (COG0854; EC 2.6.99.2): JSW03_11035 (UCF78592.1, 239 aa)
Not found in this genome: PdxB (COG1052), dxs (COG1154), pdxK (COG2240), pdxH (COG0259), SNZ1 (COG0214), SNZ2 (COG0311)
